Flp/Tad pili in Polaromonas JS666

Genome GCF_000013865.1 (Betaproteobacteria); 10 of 12 orthologous groups present.

- CpaA, Flp/Tad pilus assembly peptidase CpaA/TadV (COG4960): BPRO_RS12645 (WP_011483460.1, 192 aa)
- CpaB, Flp/Tad pilus assembly protein CpaB/RcpC (COG3745): BPRO_RS12655 (WP_011483462.1, 284 aa)
- CpaC, Flp/Tad pilus assembly secretin CpaC/RcpA (COG4964): BPRO_RS12660 (WP_011483463.1, 514 aa)
- CpaE, Flp/Tad pilus assembly ATPase CpaE/TadZ, contains N-terminal REC/TadZ_N domain (COG4963): BPRO_RS12680 (WP_232291401.1, 359 aa)
- CpaF, Flp/Tad pilus assembly ATPase CpaF/TadA (COG4962): BPRO_RS12685 (WP_049764239.1, 440 aa), BPRO_RS26150 (WP_011486066.1, 332 aa), BPRO_RS27335 (WP_011486301.1, 324 aa)
- Flp, Flp/Tad pilus pilin protein Flp (COG3847): BPRO_RS12640 (WP_011483458.1, 67 aa), BPRO_RS28610 (WP_011483459.1, 97 aa)
- TadB, Flp/Tad pilus assembly platform protein TadB (COG4965): BPRO_RS12690 (WP_011483470.1, 325 aa)
- TadC, Flp/Tad pilus assembly platform protein TadC (COG2064): BPRO_RS12695 (WP_011483471.1, 314 aa)
- TadD, Flp/Tad pilus assembly pilotin TadD, contains TPR repeats (COG5010): BPRO_RS06415 (WP_011482245.1, 594 aa), BPRO_RS18465 (WP_041388934.1, 152 aa)
- TadE, Flp/Tad pilus assembly protein TadE/TadG (TadG includes C-terminal von Willebrand factor A (vWFA) domain) (COG4961): BPRO_RS12675 (WP_011483467.1, 179 aa)
Not found in this genome: RcpB (COG6008), TadF (COG6007)
